Exopolysaccharide biosynthesis - Kosmotoga pacifica
KEGG pathway kpf00543
Organism: Kosmotoga pacifica (Prokaryotes > Bacteria > Thermotogota > Kosmotoga)
Derived from the reference map by orthology, which does not show that the pathway is active here.
Class: Metabolism > Glycan biosynthesis and metabolism

[Genes]
- IX53_05995: hypothetical protein [K02851; EC 2.7.8.33, 2.7.8.35]
- IX53_04210: serine acetyltransferase [K00640; EC 2.3.1.30]
